Pyridoxine 5'-phosphate biosynthesis in Mycobacterium ostraviense

Class: Cofactor biosynthesis. Proteins placed by automatic annotation (unreviewed entries).

Sub-pathway: pyridoxine 5'-phosphate from D-erythrose 4-phosphate
Step 3 of 5: phosphoserine transaminase (EC 2.6.1.52). Genes: serC (A4G28_09595, A0A163Y2D2)
  O-phospho-L-serine + 2-oxoglutarate = 3-phosphooxypyruvate + L-glutamate [RHEA:14329]
  4-(phosphooxy)-L-threonine + 2-oxoglutarate = (R)-3-hydroxy-2-oxo-4-phosphooxybutanoate + L-glutamate [RHEA:16573]
